Starch and sucrose metabolism - Fervidibacillus halotolerans
KEGG pathway fhl00500
Organism: Fervidibacillus halotolerans (Prokaryotes > Bacteria > Bacilli > Fervidibacillus)
Derived from the reference map by orthology, which does not show that the pathway is active here.
Only part of this genome's gene assignments is listed here.
Class: Metabolism > Carbohydrate metabolism

Reactions
D-Glucose 1-phosphate => UDP-glucose. UTP + D-Glucose 1-phosphate <=> Diphosphate + UDP-glucose (R00289, EC 2.7.7.9). Catalysed by UTP--glucose-1-phosphate uridylyltransferase: galU (OE105_11150).
D-Glucose 1-phosphate <=> D-Glucose 6-phosphate (R08639, EC 5.4.2.2). Catalysed by phosphoglucomutase: OE105_13505.
D-Glucose => D-Glucose 6-phosphate. ATP + D-Glucose <=> ADP + D-Glucose 6-phosphate (R00299, EC 2.7.1.2). Catalysed by glucokinase: OE105_07385.
alpha,alpha-Trehalose => D-Glucose + beta-D-Glucose 1-phosphate. alpha,alpha-Trehalose + Orthophosphate <=> D-Glucose + beta-D-Glucose 1-phosphate (R02727, EC 2.4.1.64). Catalysed by alpha,alpha-trehalose phosphorylase: OE105_11730.
beta-D-Glucose 1-phosphate <=> D-Glucose 6-phosphate (R11310, EC 5.4.2.6). Catalysed by beta-phosphoglucomutase: pgmB (OE105_13490).
D-Glucose 6-phosphate <=> D-Fructose 6-phosphate (R00771, EC 5.3.1.9). Catalysed by glucose-6-phosphate isomerase: OE105_09465.
alpha,alpha-Trehalose => alpha,alpha'-Trehalose 6-phosphate. alpha,alpha-Trehalose + Protein N(pi)-phospho-L-histidine <=> alpha,alpha'-Trehalose 6-phosphate + Protein histidine (R02780, EC 2.7.1.201). Catalysed by sugar PTS system EIIA component: OE105_10785.
Cellobiose => 6-Phospho-beta-D-glucosyl-(1,4)-D-glucose. Protein N(pi)-phospho-L-histidine + Cellobiose <=> Protein histidine + 6-Phospho-beta-D-glucosyl-(1,4)-D-glucose (R11172, EC 2.7.1.205). Catalysed by cellobiose PTS system EIIC component: celB (OE105_04815), celB (OE105_08740).
6-Phospho-beta-D-glucosyl-(1,4)-D-glucose => D-Glucose 6-phosphate + D-Glucose. 6-Phospho-beta-D-glucosyl-(1,4)-D-glucose + H2O <=> D-Glucose + D-Glucose 6-phosphate (R00839, EC 3.2.1.86). Catalysed by 6-phospho-beta-glucosidase: OE105_04825, OE105_08735, OE105_08750.
Maltose => D-Glucose. Maltose + H2O <=> 2 D-Glucose (R00028, EC 3.2.1.20). Catalysed by alpha-glucosidase: OE105_09705.
Maltose => Maltose 6'-phosphate. Protein N(pi)-phospho-L-histidine + Maltose <=> Protein histidine + Maltose 6'-phosphate (R04111, EC 2.7.1.208). Catalysed by sugar PTS system EIIA component: OE105_10785.
Sucrose => D-Glucose + D-Fructose. Sucrose + H2O <=> D-Fructose + D-Glucose (R00801, EC 3.2.1.20, 3.2.1.26). Catalysed by alpha-glucosidase: OE105_09705; beta-fructofuranosidase: OE105_12970.
Sucrose 6-phosphate => D-Fructose + D-Glucose 6-phosphate. Sucrose 6-phosphate + H2O <=> D-Fructose + D-Glucose 6-phosphate (R03921, EC 3.2.1.26). Catalysed by beta-fructofuranosidase: OE105_12970.
